A KEGG organism pathway
Organism: Lysobacter yananisis (Prokaryotes > Bacteria > other Gammaproteobacteria > Lysobacter)
Projected from a reference pathway through KEGG orthologs, so not all of it need apply to this organism.

[Reaction sequence 1 (genes listed for only part of it)]
1) L-Tyrosine => (2S)-3-(4-Hydroxyphenyl)-2-isocyanopropanoate. L-Tyrosine + D-Ribulose 5-phosphate <=> (2S)-3-(4-Hydroxyphenyl)-2-isocyanopropanoate + Hydroxyacetone + Formaldehyde + Orthophosphate + H2O (R12150, EC 4.1.99.24). Catalysed by L-tyrosine isonitrile synthase: RDV84_09225.
2) (2S)-3-(4-Hydroxyphenyl)-2-isocyanopropanoate => (2E)-3-(4-Hydroxyphenyl)-2-isocyanoprop-2-enoate. (2S)-3-(4-Hydroxyphenyl)-2-isocyanopropanoate + 2-Oxoglutarate + Oxygen <=> (2E)-3-(4-Hydroxyphenyl)-2-isocyanoprop-2-enoate + Succinate + CO2 + H2O (R12081, EC 1.14.20.9). Catalysed by L-tyrosine isonitrile desaturase/decarboxylase: RDV84_09230.
3) (2E)-3-(4-Hydroxyphenyl)-2-isocyanoprop-2-enoate => Paerucumarin. Reaction R12884. No gene is listed for this step.

The pathway described above: Biosynthesis of various other secondary metabolites - Lysobacter yananisis
KEGG pathway lya00997
Class: Metabolism > Biosynthesis of other secondary metabolites
